Pathway: Cell cycle - Caulobacter - Sphingomonas koreensis
KEGG pathway skr04112
Organism: Sphingomonas koreensis (Prokaryotes > Bacteria > Alphaproteobacteria > Sphingomonas)
Genes are placed on KEGG's reference pathway by orthology. The organism may not use every step.
Class: Cellular Processes > Cell growth and death

Cell cycle progression of Caulobacter crescentus is implemented by an elaborate transcriptional regulatory network. During the life cycle, Caulobacter divides asymmetrically producing two distinct cell types with specialized development programs. The sessile stalked cell immediately initiates a new round of division cycle, whereas the motile swarmer cell remains in the G1 phase for a defined interval before differentiating into the stalked cell and entering into the S phase. The division process is centered around three master regulator proteins, DnaA, GcrA, and CtrA. DnaA and GcrA together drive the synthesis of proteins needed to complete DNA replication. CtrA controls the transcription of a diverse group of genes, which are required for essential morphological, metabolic, and cell cycle events.

[Interactions and regulation (reference wiring, genes placed by orthology)]
BRX40_18685 [dnaA] induces expression of BRX40_07595 [dnaB].
BRX40_13625 [lon] inhibits BRX40_02610 [ccrM].
The complex of clpP + BRX40_13595 [clpX] inhibits BRX40_18145 [ctrA].
The complex of clpP + BRX40_13595 [clpX] inhibits BRX40_07270 [cpdR].
BRX40_18145 [ctrA] induces expression of BRX40_01270 [divK], BRX40_19150 [ftsQ], BRX40_19140 [ftsZ], BRX40_19145 [ftsA], BRX40_19180 [ftsW], BRX40_19175 [murG], BRX40_02610 [ccrM] and BRX40_18640 [flp]/BRX40_18645 [flp].
BRX40_01270 [divK] inhibits BRX40_14440 [cckA].
BRX40_14440 [cckA] activates BRX40_11530 [chpT] by phosphorylation.
BRX40_11530 [chpT] activates BRX40_18145 [ctrA] by phosphorylation.
BRX40_11530 [chpT] inhibits BRX40_07270 [cpdR] by phosphorylation.

[Genes]
BRX40_13625: endopeptidase La [K01338; EC 3.4.21.53]
clpP (BRX40_13590): ATP-dependent Clp protease proteolytic subunit [K01358; EC 3.4.21.92]
BRX40_18685: chromosomal replication initiation protein DnaA [K02313]
BRX40_07595: replicative DNA helicase [K02314; EC 5.6.2.3]
BRX40_19175: undecaprenyldiphospho-muramoylpentapeptide beta-N-acetylglucosaminyltransferase [K02563; EC 2.4.1.227]
BRX40_18640: pilus assembly protein [K02651]
BRX40_18645: pilus assembly protein [K02651]
BRX40_19140: cell division protein FtsZ [K03531]
BRX40_13595: ATP-dependent protease ATP-binding subunit ClpX [K03544]
BRX40_19180: cell division protein FtsW [K03588; EC 2.4.99.28]
BRX40_19150: cell division protein FtsQ [K03589]
BRX40_19145: cell division protein FtsA [K03590]
BRX40_01270: two-component system response regulator [K11443]
BRX40_14295: RIP metalloprotease RseP [K11749; EC 3.4.24.-]
BRX40_02610: modification methylase [K13581; EC 2.1.1.72]
BRX40_18145: DNA-binding response regulator [K13584]
BRX40_14440: hybrid sensor histidine kinase/response regulator [K13587; EC 2.7.13.3]
BRX40_11530: histidine phosphotransferase [K13588]
BRX40_07270: response regulator [K13589]
